A KEGG organism pathway
Organism: Mus caroli (Ryukyu mouse) (Eukaryotes > Animals > Mammals > Rodents)
Derived from the reference map by orthology, which does not show that the pathway is active here.

Interactions and regulation (reference wiring, genes placed by orthology):
  Key: -> activation, -| inhibition, => induced expression, =| repressed expression, --- binding, -+- dissociation, ..> indirect effect, -/- lost interaction, ... state change.
  Acetylcholine -> Chrna6
  Nicotine --- Chrna6
  4-Aminobutanoate -> Gabra3 group (Gabra3, Gabra4, Gabra2, Gabra5, Gabra6, Gabra1, Gabrb1, Gabrb3, Gabrb2, Gabrg1, Gabrg3, Gabrg2, Gabrd, Gabre, Gabrq, Gabrp, Gabrr1, Gabrr2, Gabrr3)
  Acetylcholine -> Chrna4/Chrnb2
  Nicotine --- Chrna4/Chrnb2
  Acetylcholine -> Chrna7
  Nicotine -> Chrna7
  L-Glutamate -> Grin1 group (Grin1, Grin2a, Grin2b, Grin2c, Grin2d, Grin3a, Grin3b); Gria1 group (Gria1, Gria2, Gria3, Gria4)

Genes:
  Cacna1a (110299941): voltage-dependent P/Q-type calcium channel subunit alpha-1A isoform X1 [K04344]
  Chrna4 (110290197): nicotinic acetylcholine receptor alpha-4 [K04806]
  Chrna6 (110300311): nicotinic acetylcholine receptor alpha-6 [K04808]
  Chrna7 (110298419): neuronal acetylcholine receptor subunit alpha-7 isoform X1 [K04809]
  Chrnb2 (110291800): nicotinic acetylcholine receptor beta-2 [K04813]
  Cacna1b (110289304): voltage-dependent N-type calcium channel subunit alpha-1B isoform X5 [K04849]
  Gabra3 (110286498): gamma-aminobutyric acid receptor subunit alpha [K05175]
  Gabra4 (110294511): gamma-aminobutyric acid receptor subunit alpha [K05175]
  Gabra2 (110294696): gamma-aminobutyric acid receptor subunit alpha [K05175]
  Gabra5 (110298116): gamma-aminobutyric acid receptor subunit alpha [K05175]
  Gabra6 (110304957): gamma-aminobutyric acid receptor subunit alpha [K05175]
  Gabra1 (110305133): gamma-aminobutyric acid receptor subunit alpha [K05175]
  Gabrb1 (110294402): gamma-aminobutyric acid receptor subunit beta [K05181]
  Gabrb3 (110297813): gamma-aminobutyric acid receptor subunit beta [K05181]
  Gabrb2 (110305094): gamma-aminobutyric acid receptor subunit beta [K05181]
  Gabrd (110293226): gamma-aminobutyric acid receptor subunit delta [K05184]
  Gabre (110286496): gamma-aminobutyric acid receptor subunit epsilon [K05185]
  Gabrg1 (110294664): gamma-aminobutyric acid receptor subunit gamma [K05186]
  Gabrg3 (110297842): gamma-aminobutyric acid receptor subunit gamma [K05186]
  Gabrg2 (110304377): gamma-aminobutyric acid receptor subunit gamma [K05186]
  Gabrp (110305625): gamma-aminobutyric acid receptor subunit pi [K05189]
  Gabrr1 (110293076): gamma-aminobutyric acid receptor subunit rho [K05190]
  Gabrr2 (110293101): gamma-aminobutyric acid receptor subunit rho [K05190]
  Gabrr3 (110311791): gamma-aminobutyric acid receptor subunit rho [K05190]
  Gabrq (110286497): gamma-aminobutyric acid receptor subunit theta [K05192]
  Gria1 (110306195): glutamate receptor 1 isoform X2 [K05197]
  Gria2 (110292004): glutamate receptor 2 isoform X5 [K05198]
  Gria3 (110286203): glutamate receptor 3 isoform X1 [K05199]
  Gria4 (110302259): glutamate receptor 4 isoform X1 [K05200]
  Grin1 (110285719): glutamate receptor ionotropic, NMDA 1 isoform X1 [K05208]
  Grin2a (110311574): glutamate receptor ionotropic, NMDA 2A [K05209]
  Grin2b (110296148): glutamate receptor ionotropic, NMDA 2B [K05210]
  Grin2c (110305122): glutamate receptor ionotropic, NMDA 2C [K05211]
  Grin2d (110298186): glutamate receptor ionotropic, NMDA 2D [K05212]
  Grin3a (110293036): glutamate receptor ionotropic, NMDA 3A isoform X1 [K05213]
  Grin3b (110303636): glutamate receptor ionotropic, NMDA 3B [K05214]
  Slc17a7 (110297910): MFS transporter, ACS family, solute carrier family 17 (sodium-dependent inorganic phosphate cotransporter), member 6/7/8 [K12302]
  Slc17a6 (110297939): MFS transporter, ACS family, solute carrier family 17 (sodium-dependent inorganic phosphate cotransporter), member 6/7/8 [K12302]
  Slc17a8 (110303590): MFS transporter, ACS family, solute carrier family 17 (sodium-dependent inorganic phosphate cotransporter), member 6/7/8 [K12302]
  Slc32a1 (110289801): solute carrier family 32 (vesicular inhibitory amino acid transporter) [K15015]

This pathway is Nicotine addiction - Mus caroli (Ryukyu mouse).
KEGG pathway mcal05033
Class: Human Diseases > Substance dependence
